Organism: Candidatus Entotheonella gemina. Proteins placed by automatic annotation (unreviewed entries).

Sub-pathway: XMP from IMP
Step 1 of 1: IMP dehydrogenase (EC 1.1.1.205). Genes: guaB (ETSY2_20810, W4M6J4)
  IMP + NAD(+) + H2O = XMP + NADH + H(+) [RHEA:11708]

Pathway: XMP biosynthesis via de novo pathway (purine metabolism) in Candidatus Entotheonella gemina.
